Organism: Oryza punctata
Source: PlantRegMap (part 5 of 7)
Method: promoter scan with the factor's binding motif, no further support

Genes with the motif in their promoter, continued:
OPUNC08G18670, OPUNC01G19270, OPUNC01G39980, OPUNC01G36910, OPUNC08G15600, OPUNC10G03710, OPUNC07G23660, OPUNC11G03040, OPUNC02G09890, OPUNC01G41950, OPUNC10G06660, OPUNC03G26340, OPUNC10G13520, OPUNC02G31700, OPUNC02G18910, OPUNC09G08740, OPUNC06G06440, OPUNC01G31840, OPUNC12G00270, OPUNC11G13030, OPUNC11G02760, OPUNC05G05220, OPUNC01G16230, OPUNC03G34850, OPUNC09G15470,
OPUNC02G19090, OPUNC01G22820, OPUNC03G27930, OPUNC01G35290, OPUNC02G24680, OPUNC03G24160, OPUNC03G19880, OPUNC08G08430, OPUNC05G11370, OPUNC01G17930, OPUNC01G21190, OPUNC01G25200, OPUNC07G17740, OPUNC01G34410, OPUNC10G02000, OPUNC08G12570, OPUNC09G06720, OPUNC02G29850, OPUNC07G14130, EPlOPUG00000002398, OPUNC05G01850, OPUNC02G21650, OPUNC04G04780, OPUNC06G23950, OPUNC06G25360,
OPUNC05G12140, OPUNC03G18120, OPUNC10G09950, OPUNC10G09440, OPUNC11G14580, OPUNC07G03620, OPUNC01G23180, OPUNC01G00740, OPUNC03G33140, OPUNC06G01400, OPUNC07G05130, OPUNC12G04170, OPUNC01G11110, OPUNC10G16480, OPUNC03G33600, OPUNC11G04950, OPUNC03G31030, OPUNC09G11550, OPUNC01G11940, OPUNC07G11630, OPUNC09G09130, OPUNC11G18500, EPlOPUG00000003970, OPUNC11G12410, OPUNC01G33630,
OPUNC01G41100, OPUNC03G09430, OPUNC01G27670, OPUNC10G15250, OPUNC11G11380, OPUNC12G00250, OPUNC01G11100, OPUNC09G01920, OPUNC10G12670, OPUNC07G06420, OPUNC02G11950, OPUNC11G13270, OPUNC12G02830, OPUNC05G17470, OPUNC02G04840, OPUNC07G20240, OPUNC06G23450, OPUNC01G09460, OPUNC06G12540, NBP35, OPUNC09G17400, EPlOPUG00000004907, OPUNC01G29930, OPUNC02G35220, OPUNC05G14750,
OPUNC09G15090, OPUNC10G14170, OPUNC09G09690, OPUNC01G39110, OPUNC10G15050, OPUNC09G03820, OPUNC01G00100, OPUNC03G06780, OPUNC05G24660, EPlOPUG00000000037, OPUNC02G24960, OPUNC02G32450, OPUNC10G04130, OPUNC02G26520, OPUNC10G04160, OPUNC01G12910, OPUNC03G14080, OPUNC04G11640, OPUNC01G19110, OPUNC11G14270, OPUNC06G15080, OPUNC10G14480, OPUNC03G22380, OPUNC01G04060, OPUNC03G12100,
OPUNC07G07490, OPUNC01G05920, OPUNC02G19110, OPUNC03G33420, OPUNC04G06960, OPUNC05G11100, OPUNC05G20170, OPUNC04G22070, OPUNC08G11050, OPUNC06G14890, OPUNC03G00910, OPUNC01G10380, OPUNC05G18060, OPUNC03G28370, OPUNC05G19900, EPlOPUG00000000705, OPUNC08G07410, OPUNC05G14870, OPUNC12G04810, OPUNC08G02460, OPUNC12G18150, OPUNC04G09630, OPUNC04G14350, OPUNC01G01680, OPUNC03G05080,
EPlOPUG00000004699, OPUNC04G06930, OPUNC05G03600, OPUNC01G19030, OPUNC07G03860, OPUNC08G02580, OPUNC06G00200, OPUNC07G13000, OPUNC01G28330, OPUNC03G24840, OPUNC12G17630, OPUNC05G13160, OPUNC07G18510, OPUNC06G00660, OPUNC08G01830, OPUNC11G07360, OPUNC04G02860, OPUNC07G11020, OPUNC05G25080, OPUNC05G15580, OPUNC01G26320, OPUNC03G28280, OPUNC10G05280, OPUNC07G21870, OPUNC12G11910,
OPUNC03G20330, OPUNC01G34400, OPUNC09G02990, OPUNC05G09590, OPUNC02G28430, OPUNC02G18630, EPlOPUG00000003877, OPUNC06G22440, OPUNC03G23100, OPUNC02G10470, OPUNC03G19800, OPUNC02G13450, OPUNC03G19080, OPUNC01G04360, OPUNC02G33250, OPUNC12G14670, EPlOPUG00000000933, OPUNC01G30220, OPUNC03G35740, OPUNC09G08700, OPUNC05G10370, OPUNC02G15640, OPUNC02G21750, OPUNC02G32470, OPUNC06G17520,
OPUNC03G06150, OPUNC07G06590, OPUNC12G12330, OPUNC08G00470, OPUNC01G25930, OPUNC09G04830, OPUNC04G24670, OPUNC02G25460, OPUNC04G03310, OPUNC03G16580, OPUNC12G15670, OPUNC02G05730, OPUNC10G11150, OPUNC08G03260, OPUNC03G36810, OPUNC07G09110, OPUNC01G41420, OPUNC11G16580, OPUNC01G01800, OPUNC07G21160, OPUNC09G16140, OPUNC07G23700, OPUNC08G16600, OPUNC02G04530, OPUNC02G33090,
OPUNC01G25670, OPUNC09G13850, OPUNC08G01800, OPUNC12G06830, OPUNC10G10100, OPUNC11G07260, OPUNC06G04770, OPUNC01G22800, OPUNC11G18680, OPUNC06G06870, OPUNC12G15240, OPUNC04G05640, OPUNC06G25400, OPUNC05G12670, OPUNC08G13990, OPUNC05G04260, OPUNC02G26510, OPUNC02G20780, OPUNC03G16560, OPUNC04G12020, OPUNC04G25160, OPUNC02G21040, OPUNC01G04840, OPUNC02G02490, OPUNC08G01690,
OPUNC01G44190, OPUNC08G18190, OPUNC03G19370, EPlOPUG00000002505, OPUNC04G02620, OPUNC01G33090, OPUNC07G05520, OPUNC01G13540, OPUNC01G05030, OPUNC04G12490, OPUNC03G20200, OPUNC10G08060, OPUNC03G13520, OPUNC04G14680, OPUNC09G08600, OPUNC08G11760, OPUNC05G17660, OPUNC02G03350, OPUNC12G07780, OPUNC08G21480, OPUNC03G13730, OPUNC04G11600, OPUNC01G29030, OPUNC05G23560, OPUNC02G27890,
OPUNC07G17540, OPUNC06G16460, OPUNC02G32950, OPUNC08G20490, OPUNC03G27010, OPUNC07G23740, OPUNC07G07800, OPUNC03G18680, PURA, OPUNC03G29390, OPUNC08G09970, OPUNC04G05740, OPUNC02G28460, OPUNC07G12910, OPUNC01G09610, OPUNC02G20510, OPUNC03G36770, OPUNC09G04630, OPUNC05G09340, OPUNC03G02120, OPUNC06G23470, OPUNC01G25990, OPUNC12G11240, OPUNC02G04520, OPUNC06G06290,
OPUNC07G25160, EPlOPUG00000001637, OPUNC06G12290, OPUNC02G17820, OPUNC03G12620, OPUNC08G13270, OPUNC12G02850, OPUNC04G04560, OPUNC06G01740, OPUNC11G13670, EPlOPUG00000000378, OPUNC03G38710, OPUNC09G09160, OPUNC05G00800, OPUNC01G21000, OPUNC05G09750, OPUNC06G09150, OPUNC05G16230, OPUNC01G38110, OPUNC12G05450, OPUNC09G18210, OPUNC12G18320, OPUNC07G15000, OPUNC03G00080, OPUNC10G03450,
OPUNC02G19230, OPUNC11G06360, OPUNC04G05790, OPUNC12G15550, OPUNC04G19970, OPUNC03G03670, OPUNC05G17880, OPUNC01G39920, OPUNC01G34910, OPUNC10G18180, OPUNC05G01030, OPUNC09G12360, CYN, OPUNC07G03850, OPUNC02G30900, OPUNC07G14090, OPUNC03G28300, OPUNC11G14530, OPUNC06G22190, OPUNC01G16590, OPUNC07G18880, OPUNC03G20730, OPUNC02G05980, OPUNC10G14810, OPUNC10G03610,
OPUNC11G02300, OPUNC06G17970, OPUNC05G18990, OPUNC05G13840, OPUNC01G43750, OPUNC12G13550, OPUNC01G16930, OPUNC02G16900, OPUNC06G25110, OPUNC01G40330, OPUNC02G05590, OPUNC11G08060, OPUNC07G01170, OPUNC12G01870, OPUNC02G16810, OPUNC01G23210, OPUNC08G00940, EPlOPUG00000000243, OPUNC10G01760, LIP1, OPUNC05G14060, OPUNC02G28790, OPUNC01G24120, OPUNC03G30790, OPUNC12G11840,
COQ5, OPUNC08G20670, OPUNC08G09500, OPUNC10G11210, OPUNC01G41810, OPUNC09G11350, OPUNC01G41640, OPUNC10G16050, OPUNC01G10050, OPUNC07G21200, OPUNC01G18970, OPUNC09G06740, OPUNC06G19070, OPUNC01G09340, OPUNC01G40650, OPUNC09G04350, OPUNC08G04290, OPUNC01G11230, OPUNC02G26640, OPUNC10G17760, OPUNC04G03000, OPUNC11G06170, OPUNC06G11320, OPUNC01G02680, OPUNC09G09360,
OPUNC05G18300, OPUNC04G05750, OPUNC11G04490, OPUNC05G00750, OPUNC07G02310, OPUNC12G11130, OPUNC02G02350, OPUNC02G11300, OPUNC01G06730, OPUNC02G00660, OPUNC02G23800, EPlOPUG00000003919, OPUNC07G01690, OPUNC11G10010, OPUNC05G14860, OPUNC07G19830, EPlOPUG00000004219, OPUNC08G00140, OPUNC05G02760, OPUNC04G15710, OPUNC06G22730, OPUNC10G18070, OPUNC04G02630, OPUNC02G07170, OPUNC01G02320,
OPUNC04G16470, OPUNC09G03770, OPUNC12G07220, OPUNC12G13590, OPUNC10G08120, OPUNC09G11060, OPUNC08G02770, OPUNC01G29580, OPUNC01G32540, OPUNC04G18910, OPUNC06G24100, OPUNC07G00600, OPUNC09G14850, OPUNC10G12710, OPUNC06G12280, OPUNC11G10310, OPUNC02G32810, OPUNC05G11290, OPUNC01G20000, OPUNC04G21130, OPUNC09G02410, OPUNC02G05100, OPUNC08G14470, OPUNC05G21220, OPUNC12G07480,
OPUNC10G12460, OPUNC03G34750, OPUNC02G08210, OPUNC02G12300, OPUNC01G41130, OPUNC05G06240, EPlOPUG00000002840, OPUNC01G04280, OPUNC01G10430, OPUNC11G04150, OPUNC03G15700, OPUNC01G41720, OPUNC07G07430, OPUNC01G37200, OPUNC05G11660, OPUNC10G09530, OPUNC06G00020, OPUNC10G12270, OPUNC04G04460, OPUNC05G13650, OPUNC07G09780, OPUNC02G28340, OPUNC05G15570, OPUNC01G30280, OPUNC07G04090,
OPUNC01G26950, OPUNC08G03420, OPUNC01G05900, OPUNC11G06500, OPUNC07G11450, OPUNC06G02490, OPUNC09G01050, OPUNC10G10580, OPUNC11G03070, OPUNC03G04510, OPUNC03G19030, OPUNC04G12980, OPUNC03G23880, OPUNC02G02600, OPUNC07G23800, OPUNC06G13070, OPUNC09G06810, OPUNC07G18610, OPUNC03G00430, OPUNC07G17910, OPUNC12G16970, OPUNC10G16200, OPUNC04G16590, OPUNC02G20060, OPUNC03G24550,
OPUNC03G04750, OPUNC05G01470, OPUNC10G10610, OPUNC03G11000, OPUNC07G15340, OPUNC01G28430, OPUNC09G17110, OPUNC10G01640, OPUNC01G03390, OPUNC07G13060, OPUNC06G18020, OPUNC02G31160, OPUNC01G26080, EPlOPUG00000003044, OPUNC04G02310, OPUNC03G13370, OPUNC12G15120, OPUNC04G07800, OPUNC12G15560, OPUNC11G08070, OPUNC04G07140, OPUNC05G14910, OPUNC03G05700, OPUNC05G04270, OPUNC09G08450,
OPUNC03G30630, OPUNC05G12180, OPUNC02G07410, OPUNC09G06370, OPUNC07G19610, OPUNC05G22300, OPUNC01G03900, OPUNC05G17040, OPUNC04G06860, OPUNC06G10680, OPUNC11G04480, OPUNC04G18650, OPUNC08G07850, OPUNC05G00700, OPUNC02G00640, OPUNC01G20520, OPUNC10G15630, OPUNC03G14120, OPUNC06G18380, OPUNC03G21050, OPUNC07G10440, OPUNC02G04080, OPUNC01G37460, OPUNC06G19960, OPUNC03G07810,
OPUNC02G04630, OPUNC12G16380, OPUNC07G12170, OPUNC06G02140, OPUNC02G29650, EPlOPUG00000004249, OPUNC02G16300, OPUNC11G13480, OPUNC11G02750, OPUNC05G18500, OPUNC12G04600, OPUNC03G14270, OPUNC12G03840, OPUNC03G27730, OPUNC05G03650, OPUNC03G37820, EPlOPUG00000002229, OPUNC03G00050, OPUNC03G10400, OPUNC09G00130, OPUNC03G25420, OPUNC04G03170, OPUNC02G33840, OPUNC06G23910, OPUNC01G18080,
OPUNC04G25870, OPUNC02G33460, OPUNC05G24920, OPUNC09G17230, OPUNC07G03460, OPUNC01G29780, OPUNC02G32430, OPUNC01G39080, OPUNC04G15850, OPUNC06G08770, OPUNC09G00800, OPUNC10G15680, OPUNC09G18040, OPUNC10G14690, OPUNC01G24780, OPUNC01G18410, OPUNC10G17450, OPUNC10G14710, OPUNC03G09910, OPUNC10G13350, OPUNC06G25690, OPUNC12G15090, OPUNC05G24820, OPUNC03G24760, OPUNC12G16320,
OPUNC04G27810, OPUNC06G11210, OPUNC03G24190, OPUNC02G08860, OPUNC11G05610, OPUNC09G13310, OPUNC03G07180, OPUNC11G13530, OPUNC10G04520, OPUNC07G00630, EPlOPUG00000000599, OPUNC02G22110, OPUNC01G02630, OPUNC05G02840, OPUNC03G13310, OPUNC02G27270, OPUNC04G01460, OPUNC03G35940, OPUNC03G17440, OPUNC12G11890, OPUNC01G16130, OPUNC09G17080, EPlOPUG00000005120, OPUNC02G17300, OPUNC03G06130,
OPUNC05G11640, OPUNC09G12430, OPUNC03G20050, OPUNC06G12590, OPUNC05G23970, OPUNC02G02050, OPUNC12G11220, OPUNC03G15430, OPUNC08G01860, OPUNC03G30450, OPUNC01G41680, OPUNC07G17060, OPUNC01G04670, OPUNC04G04680, OPUNC09G17990, OPUNC12G10500, OPUNC11G04570, OPUNC03G08140, OPUNC09G15540, OPUNC05G14770, OPUNC11G01400, OPUNC02G05940, OPUNC08G18920, OPUNC10G03220, OPUNC03G28980,
OPUNC07G19130, OPUNC02G32940, OPUNC04G09610, OPUNC05G05970, OPUNC01G07580, OPUNC09G10700, OPUNC05G17390, OPUNC08G19370, OPUNC05G17830, OPUNC09G12320, OPUNC07G02080, OPUNC03G16660, OPUNC10G05840, OPUNC07G13020, OPUNC08G18790, OPUNC03G32050, OPUNC05G12730, OPUNC01G40710, OPUNC02G03500, OPUNC01G08960, OPUNC04G26270, OPUNC07G05530, OPUNC03G17310, OPUNC12G01630, OPUNC03G02590,
OPUNC05G07590, OPUNC01G42380, OPUNC05G02890, OPUNC10G09990, OPUNC02G32180, OPUNC01G09740, OPUNC01G28490, OPUNC04G15980, OPUNC03G03590, OPUNC07G19500, OPUNC12G16430, OPUNC03G07470, OPUNC07G11050, OPUNC02G18270, OPUNC07G21840, OPUNC01G19930, OPUNC02G30920, OPUNC02G34940, OPUNC08G13900, OPUNC06G18720, OPUNC03G35960, OPUNC07G22670, OPUNC12G08120, OPUNC06G19650, OPUNC07G22550,
OPUNC01G01110, OPUNC10G07910, OPUNC01G43900, OPUNC10G10840, OPUNC02G17860, OPUNC10G16180, OPUNC08G12410, OPUNC03G37530, OPUNC10G16370, OPUNC02G24760, OPUNC02G06110, OPUNC04G15440, EPlOPUG00000004944, OPUNC08G08570, OPUNC02G11360, OPUNC06G25180, OPUNC11G14070, OPUNC03G13380, OPUNC08G17860, OPUNC02G11180, OPUNC06G07740, OPUNC07G17530, OPUNC03G32810, OPUNC01G05800, OPUNC01G30500,
OPUNC05G19240, OPUNC01G12550, OPUNC08G11490, OPUNC01G15320, OPUNC01G03910, OPUNC01G01860, OPUNC03G25590, OPUNC03G05250, OPUNC11G00610, OPUNC07G18390, OPUNC03G14430, OPUNC06G21120, OPUNC01G04460, OPUNC05G16360, OPUNC02G32990, OPUNC04G13590, EFTS, OPUNC06G18530, OPUNC10G11820, OPUNC11G07970, OPUNC04G11840, OPUNC05G12690, OPUNC01G43690, EPlOPUG00000001132, OPUNC01G26500,
OPUNC03G06480, OPUNC05G13240, OPUNC07G12240, OPUNC03G03980, OPUNC04G22500, OPUNC03G12570, OPUNC02G33390, MED18, OPUNC09G09420, EPlOPUG00000001266, OPUNC12G00140, OPUNC11G08830, OPUNC05G07870, OPUNC02G33320, OPUNC02G01900, OPUNC04G23380, OPUNC12G18470, OPUNC04G11700, EPlOPUG00000001662, OPUNC06G22360, OPUNC02G31830, OPUNC08G19700, OPUNC12G10240, OPUNC05G09090, OPUNC06G03190,
OPUNC10G00590, OPUNC12G02900, OPUNC04G06130, OPUNC11G13170, OPUNC07G24520, OPUNC02G33120, OPUNC01G19400, OPUNC08G10340, OPUNC05G22610, OPUNC05G11040, OPUNC02G11010, OPUNC01G26810, OPUNC08G17980, OPUNC03G24280, OPUNC12G18220, OPUNC01G22530, OPUNC04G02500, OPUNC12G05710, OPUNC03G14580, OPUNC03G15040, OPUNC05G15290, OPUNC01G07270, OPUNC12G14440, OPUNC11G02690, OPUNC03G38340,
OPUNC12G14510, OPUNC04G25500, OPUNC02G04500, OPUNC05G02720, EPlOPUG00000003940, OPUNC02G33440, OPUNC10G10520, OPUNC08G00830, OPUNC09G06840, OPUNC11G14000, OPUNC06G02100, OPUNC02G01510, OPUNC04G12850, OPUNC08G12980, OPUNC06G08210, OPUNC03G12900, OPUNC08G13890, OPUNC06G03050, OPUNC05G19350, OPUNC10G11300, OPUNC03G16060, OPUNC04G15450, OPUNC03G27470, OPUNC02G22160, OPUNC10G13550,
OPUNC02G22350, EPlOPUG00000000763, OPUNC04G26820, OPUNC05G16430, OPUNC12G10900, OPUNC01G35880, OPUNC07G21720, OPUNC05G20090, OPUNC07G20200, OPUNC03G27980, OPUNC12G17910, OPUNC10G07690, OPUNC07G14310, OPUNC11G18800, OPUNC07G10410, OPUNC12G06290, OPUNC04G23510, OPUNC08G17780, OPUNC07G20150, OPUNC12G11490, OPUNC10G14390, OPUNC01G32070, OPUNC09G16000, OPUNC04G22930, OPUNC09G07780,
OPUNC08G17440, OPUNC07G05840, OPUNC10G12340, OPUNC03G27290, OPUNC07G20620, OPUNC12G12810, OPUNC02G34270, OPUNC07G19530, OPUNC08G03390, OPUNC07G13510, OPUNC01G41320, OPUNC03G11030, OPUNC05G17070, OPUNC06G09760, OPUNC05G03280, OPUNC02G15370, OPUNC02G06800, OPUNC02G20260, OPUNC03G07990, OPUNC02G18860, OPUNC09G07570, OPUNC09G12710, OPUNC03G38230, OPUNC08G06450, OPUNC05G16860,
OPUNC08G18940, OPUNC07G07300, OPUNC08G21320, OPUNC07G12080, OPUNC12G08420, OPUNC04G24890, OPUNC12G03390, OPUNC06G02170, OPUNC11G13130, OPUNC11G18340, OPUNC11G10570, OPUNC09G18770, OPUNC08G15980, OPUNC09G06820, OPUNC03G07040, OPUNC02G30560, OPUNC03G27230, OPUNC07G16400, OPUNC05G17790, OPUNC01G25960, OPUNC07G20910, OPUNC02G30940, OPUNC07G07660, OPUNC12G10050, OPUNC07G17180,
OPUNC12G13520, OPUNC06G21310, OPUNC02G31900, OPUNC12G02240, OPUNC01G12000, OPUNC04G04490, OPUNC07G01970, OPUNC12G18360, OPUNC04G08960, OPUNC08G01350, OPUNC09G12050, OPUNC08G06790, EPlOPUG00000000864, OPUNC03G13900, OPUNC02G30950, OPUNC06G16550, OPUNC12G17300, OPUNC08G01870, EPlOPUG00000002350, OPUNC05G07110, OPUNC06G22590, OPUNC10G07820, OPUNC12G13750, OPUNC11G11320, OPUNC05G19250,
OPUNC01G44870, OPUNC01G16460, OPUNC04G19080, OPUNC01G28730, OPUNC03G15600, OPUNC01G35180, OPUNC11G12800, OPUNC03G21860, OPUNC04G21370, OPUNC01G17900, OPUNC07G19360, OPUNC04G01870, OPUNC08G04970, OPUNC01G08100, OPUNC03G16500, OPUNC11G17380, OPUNC09G14240, OPUNC04G04640, OPUNC02G31970, OPUNC09G01620, OPUNC06G00090, OPUNC07G22780, OPUNC08G10500, OPUNC10G07510, OPUNC03G36440,
OPUNC05G16330, OPUNC01G32770, OPUNC06G10590, OPUNC04G15060, OPUNC11G08580, OPUNC07G24020, OPUNC03G34700, EPlOPUG00000000021, OPUNC01G28890, OPUNC12G00110, OPUNC03G36470, OPUNC11G11080, OPUNC07G15940, OPUNC05G00320, OPUNC04G13250, OPUNC09G13400, OPUNC12G17610, OPUNC04G16210, OPUNC03G02330, OPUNC12G16080, OPUNC03G18320, OPUNC03G19270, OPUNC05G12920, OPUNC01G37990, OPUNC07G15350,
OPUNC04G28160, OPUNC04G11020, OPUNC08G16240, OPUNC09G13150, OPUNC08G05960, OPUNC06G01360, OPUNC02G07580, OPUNC10G12900, OPUNC09G11570, OPUNC05G13810, OPUNC05G23440, OPUNC10G07110, OPUNC04G24210, OPUNC08G14450, OPUNC11G12780, OPUNC01G04870, OPUNC08G02250, OPUNC04G00930, OPUNC05G13190, OPUNC02G00880, OPUNC01G06660, OPUNC07G24400, OPUNC01G10170, OPUNC07G03250, OPUNC12G15920,
OPUNC01G21600, OPUNC07G25640, OPUNC03G00790, OPUNC09G10750, OPUNC01G40080, OPUNC02G12860, OPUNC01G18460, OPUNC12G08290, OPUNC03G09630, OPUNC05G05210, OPUNC12G04470, OPUNC03G12480, OPUNC12G13240, OPUNC09G05780, OPUNC05G23070, OPUNC04G27670, OPUNC11G17130, OPUNC03G14710, OPUNC07G25340, OPUNC01G33230, OPUNC11G16200, OPUNC04G23050, OPUNC02G01670, OPUNC09G00400, OPUNC02G06880,
OPUNC03G18030, OPUNC05G22580, OPUNC12G14730, OPUNC05G00170, OPUNC05G11500, OPUNC10G10800, OPUNC02G35260, OPUNC02G09810, OPUNC11G06330, OPUNC02G01620, OPUNC06G02300, OPUNC07G02490, OPUNC10G13730, OPUNC08G02380, OPUNC06G19430, OPUNC07G22310, OPUNC08G15200, OPUNC07G12270, OPUNC04G05540, OPUNC10G15500, OPUNC08G16450, OPUNC07G20850, OPUNC05G23310, OPUNC01G02430, OPUNC01G42240,
OPUNC07G01600, OPUNC03G28210, OPUNC12G10890, OPUNC08G19660, OPUNC03G27380, OPUNC11G19850, OPUNC11G14720, OPUNC03G04640, OPUNC10G14570, OPUNC02G01240, OPUNC04G14930, OPUNC04G21080, OPUNC02G10460, OPUNC01G06110, OPUNC10G13860, OPUNC01G31690, OPUNC03G29400, OPUNC03G05920, OPUNC02G20440, OPUNC01G20610, OPUNC06G08850, OPUNC06G05520, OPUNC03G32490, OPUNC11G07560, OPUNC01G38100,
EPlOPUG00000002027, OPUNC04G01560, OPUNC01G29490, OPUNC06G00060, OPUNC11G14400, OPUNC08G13560, OPUNC10G14510, OPUNC07G06540, OPUNC02G18280, OPUNC10G17800, OPUNC02G26700, OPUNC07G16860, OPUNC01G12250, OPUNC01G30810, OPUNC07G03430, OPUNC02G26190, OPUNC03G38810, OPUNC12G16510, OPUNC01G40040, OPUNC07G17190, OPUNC06G21130, OPUNC01G34880, OPUNC01G20250, OPUNC09G02690, OPUNC10G03330,
OPUNC12G10540, OPUNC12G13700, OPUNC06G09220, OPUNC01G07440, OPUNC02G03670, OPUNC08G19280, OPUNC07G07530, OPUNC04G14780, OPUNC10G04680, OPUNC05G14160, OPUNC04G26890, OPUNC02G03340, OPUNC12G01330, OPUNC12G18380, OPUNC01G21200, OPUNC07G05650, EPlOPUG00000000620, OPUNC08G13470, OPUNC08G09560, OPUNC03G03710, OPUNC08G01680, OPUNC05G23130, OPUNC01G44270, OPUNC03G33390, OPUNC01G41630,
OPUNC07G12400, OPUNC02G08400, OPUNC09G08920, OPUNC03G30180, OPUNC04G25020, OPUNC02G14940, OPUNC03G12410, OPUNC11G16760, OPUNC01G06190, OPUNC01G22970, OPUNC04G03480, OPUNC08G18310, OPUNC01G38810, OPUNC04G00070, OPUNC04G23520, OPUNC05G02900, OPUNC07G02420, OPUNC09G05820, OPUNC01G13610, OPUNC06G10700, OPUNC07G07000, OPUNC05G21360, OPUNC06G18200, OPUNC05G11680, OPUNC11G19550,
OPUNC05G18450, OPUNC07G11990, OPUNC03G23290, OPUNC07G06380, OPUNC12G14610, OPUNC03G03180, OPUNC03G27410, OPUNC11G02910, OPUNC03G11060, OPUNC11G01130, OPUNC02G04370, EPlOPUG00000000930, OPUNC10G08420, OPUNC12G06680, OPUNC06G19770, OPUNC08G09770, OPUNC03G29920, OPUNC08G13910, OPUNC03G07320, OPUNC03G17900, OPUNC02G23810, OPUNC09G15800, OPUNC04G24420, OPUNC02G12930, OPUNC02G01040,
OPUNC09G03350, OPUNC07G14040, OPUNC04G21920, OPUNC09G05090, OPUNC07G21910, OPUNC02G07880, OPUNC01G33060, OPUNC03G20450, OPUNC09G14200, OPUNC02G21360, OPUNC02G27440, OPUNC03G33900, OPUNC04G13690, EPlOPUG00000003343, OPUNC06G08030, OPUNC05G20080, OPUNC10G10490, OPUNC11G06960, OPUNC12G17480, OPUNC01G43790, OPUNC07G09610, OPUNC07G08990, EPlOPUG00000004735, OPUNC06G10410, OPUNC05G17860,
OPUNC06G18980, OPUNC03G25960, OPUNC12G12200, OPUNC04G14980, OPUNC06G13740, OPUNC03G03540, OPUNC08G03340, OPUNC02G21560, OPUNC08G21720, OPUNC08G02360, OPUNC06G15670, OPUNC11G14160, OPUNC03G32710, OPUNC09G01720, OPUNC06G01510, OPUNC10G15510, OPUNC01G44700, OPUNC05G12270, OPUNC02G25060, OPUNC07G01720, OPUNC02G33850, OPUNC03G29980, OPUNC08G15560, OPUNC01G09440, OPUNC01G00220,
OPUNC02G32540, OPUNC04G06580, EPlOPUG00000005098, OPUNC04G02290, OPUNC02G35050, OPUNC08G02050, OPUNC06G17160, OPUNC02G24310, OPUNC08G16850, OPUNC05G17370, OPUNC01G05520, OPUNC12G00830, OPUNC07G03060, OPUNC01G06230, OPUNC06G01690, OPUNC02G09130, OPUNC08G06360, OPUNC06G03950, EPlOPUG00000002583, OPUNC11G00010, OPUNC12G16570, OPUNC07G15060, OPUNC07G22300, OPUNC08G01500, OPUNC02G20850,
OPUNC01G41020, OPUNC02G26810, OPUNC03G18270, OPUNC02G04170, OPUNC10G15660, OPUNC09G08730, OPUNC11G08360, OPUNC09G15390, OPUNC02G00170, OPUNC12G04970, EPlOPUG00000000386, OPUNC04G24860, OPUNC03G35350, OPUNC06G21920, OPUNC01G39560, OPUNC03G06510, OPUNC08G18130, OPUNC04G00760, OPUNC06G11090, OPUNC06G04700, OPUNC06G19260, OPUNC04G15360, OPUNC11G14670, OPUNC02G27350, OPUNC04G27650,
EPlOPUG00000000545, OPUNC03G26370, OPUNC01G42550, OPUNC07G15740, OPUNC04G06910, OPUNC06G01530, OPUNC10G09610, OPUNC08G16880, OPUNC04G15520, OPUNC05G03040, OPUNC05G16120, OPUNC01G13290, OPUNC09G18220, OPUNC07G23060, OPUNC02G24130, OPUNC01G04820, OPUNC10G16060, OPUNC01G39530, OPUNC01G15070, OPUNC12G06380, OPUNC07G02010, OPUNC06G19790, OPUNC01G23020, EPlOPUG00000002519, OPUNC06G16850,
OPUNC01G12710, OPUNC06G02580, OPUNC02G25230, OPUNC02G09700, OPUNC06G14120, OPUNC02G02190, OPUNC02G30750, OPUNC06G15660, OPUNC03G17640, OPUNC07G17640, OPUNC07G14160, OPUNC11G07850, OPUNC10G03980, OPUNC12G14770, OPUNC12G09980, OPUNC03G33350, OPUNC04G09640, OPUNC01G35770, EPlOPUG00000000491, OPUNC07G10270, OPUNC01G05540, OPUNC05G13200, OPUNC01G03030, OPUNC12G00260, OPUNC06G21270,
OPUNC08G00930, OPUNC02G28100, OPUNC03G29110, OPUNC06G04130, OPUNC01G12470, OPUNC06G15350, OPUNC10G05820, OPUNC08G21340, OPUNC02G33430, OPUNC03G38570, OPUNC09G09170, OPUNC10G00850, OPUNC01G12730, OPUNC01G01960, OPUNC11G18360, OPUNC01G41360, OPUNC10G15770, OPUNC07G12770, OPUNC11G03400, OPUNC06G07610, OPUNC02G02150, OPUNC06G13050, OPUNC02G02010, OPUNC06G07540, OPUNC07G07400,
OPUNC05G18490, OPUNC06G24680, OPUNC12G03980, OPUNC02G18030, EPlOPUG00000003449, OPUNC10G00020, OPUNC06G11710, OPUNC02G17750, OPUNC03G02500, OPUNC03G04010, OPUNC10G12470, OPUNC07G19250, OPUNC07G17990, OPUNC09G05840, OPUNC11G15820, OPUNC02G12150, OPUNC09G08590, OPUNC01G18950, OPUNC05G08240, OPUNC02G20950, OPUNC12G05110, OPUNC03G16430, OPUNC02G35160, OPUNC04G06420, OPUNC06G10790,
OPUNC01G22920, OPUNC01G05870, OPUNC07G23000, OPUNC04G27580, OPUNC05G15530, OPUNC02G17040, OPUNC10G04390, OPUNC03G22890, OPUNC07G01550, OPUNC01G20580, OPUNC07G12870, OPUNC01G36780, OPUNC03G03860, OPUNC02G10910, OPUNC01G30010, OPUNC11G13580, OPUNC01G23110, OPUNC01G06620, OPUNC05G18850, OPUNC11G04460, OPUNC04G12290, OPUNC11G18920, OPUNC03G36170, OPUNC03G28930, OPUNC04G25040,
OPUNC03G31930, OPUNC10G02260, OPUNC02G04090, OPUNC02G04360, OPUNC01G12020, OPUNC08G20200, OPUNC05G06010, OPUNC04G28180, OPUNC04G26850, OPUNC11G07300, OPUNC06G05480, OPUNC09G11600, OPUNC11G13230, OPUNC09G01290, OPUNC08G11180, OPUNC12G13250, OPUNC05G05520, OPUNC02G34090, OPUNC03G31990, OPUNC01G38760, OPUNC06G11030, OPUNC03G08230, OPUNC01G32830, OPUNC02G29660, OPUNC01G12840,
OPUNC08G19640, OPUNC03G33090, OPUNC05G17950, OPUNC03G28540, OPUNC01G38360, OPUNC01G26790, OPUNC10G16210, OPUNC09G08040, OPUNC10G06180, OPUNC08G09410, OPUNC08G07970, OPUNC07G12940, OPUNC06G06090, OPUNC12G01920, OPUNC01G33820, OPUNC09G17740, OPUNC01G02550, OPUNC12G04750, OPUNC07G07390, OPUNC07G08110, OPUNC08G15370, OPUNC12G05180, OPUNC07G22720, OPUNC09G15210, EPlOPUG00000005127,
OPUNC03G33790, OPUNC07G04820, OPUNC09G15760, OPUNC05G11780, OPUNC03G21730, OPUNC07G22220, OPUNC01G01020, OPUNC04G27700, OPUNC01G08890, OPUNC05G17710, OPUNC03G27860, OPUNC11G08600, OPUNC03G27350, OPUNC05G09990, OPUNC07G03610, OPUNC08G03150, OPUNC03G21660, OPUNC02G25490, OPUNC06G04120, OPUNC06G13280, OPUNC07G08380, OPUNC07G18900, OPUNC11G08430, OPUNC09G14100, OPUNC03G36950,
OPUNC03G27700, OPUNC11G17610, OPUNC02G19470, OPUNC01G19510, OPUNC04G15240, OPUNC01G05200, OPUNC01G42700, EPlOPUG00000003581, OPUNC03G03970, OPUNC05G21660, OPUNC05G17150, OPUNC09G08880, OPUNC11G13910, OPUNC07G03490, OPUNC10G09800, OPUNC02G22840, OPUNC01G44600, OPUNC02G20330, OPUNC02G03110, OPUNC04G07120, OPUNC06G14690, OPUNC10G12770, OPUNC12G06340, OPUNC06G00310, OPUNC02G15490,
OPUNC02G29880, OPUNC08G16530, OPUNC09G13270, OPUNC09G04980, OPUNC11G09210, OPUNC09G01140, OPUNC09G04370, OPUNC12G13930, EPlOPUG00000003210, OPUNC02G00780, OPUNC02G08350, OPUNC01G21160, OPUNC09G15980, OPUNC02G24610, OPUNC10G02020, OPUNC07G17320, OPUNC06G09680, OPUNC05G00100, OPUNC04G27620, OPUNC07G23710, OPUNC01G39200, OPUNC01G33650, OPUNC12G04550, OPUNC08G04390, OPUNC01G19460,
OPUNC12G04100, OPUNC07G01410, OPUNC01G24100, OPUNC03G35340, OPUNC04G10930, OPUNC03G03570, OPUNC01G34600, OPUNC09G18410, OPUNC09G13810, OPUNC01G34080, OPUNC12G01830, OPUNC06G16250, OPUNC06G11400, OPUNC03G06230, OPUNC08G03480, OPUNC06G19370, OPUNC04G05330, OPUNC11G01840, OPUNC01G43620, OPUNC01G24850, OPUNC03G09490, OPUNC06G11770, EPlOPUG00000002408, OPUNC02G23070, OPUNC04G06690,
OPUNC04G00790, OPUNC05G20140, OPUNC08G16400, EPlOPUG00000003826, OPUNC10G13540, OPUNC03G17380, EPlOPUG00000004650, OPUNC01G05940, OPUNC05G21600, OPUNC02G02200, OPUNC03G24630, OPUNC01G18780, OPUNC06G15470, OPUNC03G19770, OPUNC07G03840, OPUNC04G22160, OPUNC11G15220, OPUNC03G08400, OPUNC03G03250, OPUNC02G27430, OPUNC07G25250, OPUNC05G22170, OPUNC02G33690, OPUNC06G17500, OPUNC06G11690,
OPUNC01G44550, OPUNC08G05690, OPUNC02G09300, OPUNC05G12800, OPUNC12G12340, OPUNC02G35720, OPUNC08G11430, OPUNC02G25900, OPUNC05G14490, OPUNC07G00010, OPUNC04G24620, OPUNC01G14160, OPUNC10G00410, OPUNC10G17630, OPUNC03G01390, OPUNC03G10990, OPUNC07G06010, OPUNC03G31650, OPUNC04G01710, OPUNC01G24670, OPUNC07G18780, OPUNC06G10660, OPUNC08G13050, OPUNC10G08470, OPUNC02G07000,
OPUNC09G05240, OPUNC12G17140, OPUNC02G14700, OPUNC07G05970, OPUNC06G04850, OPUNC02G18750, OPUNC04G13310, OPUNC05G23450, OPUNC01G40480, OPUNC02G17830, OPUNC05G02960, OPUNC01G17770, OPUNC02G18200, OPUNC04G22800, OPUNC04G15380, OPUNC12G11860, OPUNC06G02310, OPUNC03G32870, OPUNC11G00950, OPUNC08G19400, OPUNC01G10560, OPUNC12G14720, OPUNC02G28760, OPUNC01G05890, OPUNC11G04160,
OPUNC07G05310, EPlOPUG00000000974, EPlOPUG00000001656, OPUNC07G07940, OPUNC09G17490, OPUNC09G00730, OPUNC03G18200, OPUNC02G18940, OPUNC05G03050, OPUNC02G04550, OPUNC08G17070, OPUNC11G18700, OPUNC08G19270, OPUNC05G25320, OPUNC10G07960, OPUNC05G02670, OPUNC08G01900, OPUNC11G15520, OPUNC05G00270, OPUNC05G13060, OPUNC05G20450, OPUNC11G12490, OPUNC11G06140, OPUNC02G04950, OPUNC05G19400,
OPUNC04G02760, OPUNC09G01550, OPUNC03G00860, OPUNC04G08210, OPUNC03G05110, EPlOPUG00000002085, OPUNC02G01880, OPUNC11G05450, OPUNC06G24220, OPUNC03G02250, OPUNC02G32140, OPUNC02G17450, OPUNC01G32940, OPUNC06G23310, OPUNC01G09170, OPUNC08G00300, OPUNC12G11250, OPUNC08G21710, OPUNC01G25780, OPUNC02G04200, OPUNC12G03760, OPUNC07G10960, OPUNC10G04060, OPUNC02G14800, OPUNC03G02620,
OPUNC06G21620, OPUNC10G01430, OPUNC02G01460, OPUNC06G21640, EPlOPUG00000003683, OPUNC04G16890, OPUNC07G21120, OPUNC03G02420, OPUNC04G03710, OPUNC07G03420, OPUNC04G26860, OPUNC01G00990, OPUNC07G21370, OPUNC10G07400, OPUNC03G30070, OPUNC08G04700, OPUNC11G17570, OPUNC01G41850, OPUNC04G11510, OPUNC03G25080, OPUNC11G03720, OPUNC02G17370, EPlOPUG00000000540, OPUNC02G05530, OPUNC01G04210,
EPlOPUG00000003358, OPUNC11G19770, OPUNC04G21400, OPUNC01G15220, OPUNC04G04210, OPUNC12G11040, OPUNC07G09090, OPUNC04G19360, OPUNC01G13410, OPUNC05G22250, OPUNC08G07070, OPUNC08G08300, OPUNC03G22420, OPUNC09G13830, OPUNC01G03340, OPUNC07G10970, OPUNC09G02040, OPUNC08G01730, OPUNC06G19270, OPUNC11G01310, OPUNC08G19680, OPUNC03G18280, OPUNC10G03020, OPUNC05G11300, OPUNC04G26880,
OPUNC04G13050, OPUNC03G30540, LSM8, OPUNC05G18950, OPUNC01G30510, OPUNC08G05930, OPUNC01G19420, OPUNC05G09810, OPUNC10G08780, EPlOPUG00000001538, OPUNC05G12290, OPUNC05G18210, OPUNC01G00240, OPUNC11G18970, OPUNC07G07790, OPUNC11G10890, OPUNC08G02970, OPUNC09G04910, OPUNC02G25160, OPUNC06G18400, OPUNC10G17610, OPUNC04G26720, OPUNC01G40720, OPUNC03G35660, OPUNC11G04320,
OPUNC08G12080, OPUNC03G07570, OPUNC02G19220, OPUNC04G22590, OPUNC02G23990, EPlOPUG00000003580, OPUNC07G13410, OPUNC07G07670, OPUNC06G15630, OPUNC12G03660, OPUNC06G21000, OPUNC04G13080, OPUNC10G11780, OPUNC05G18840, OPUNC02G14160, OPUNC07G10250, OPUNC03G34990, OPUNC09G14930, OPUNC01G11050, OPUNC03G13290, OPUNC01G29090, OPUNC08G03670, OPUNC08G09980, OPUNC12G14910, OPUNC05G21740,
OPUNC04G22520, OPUNC01G07240, OPUNC01G40240, OPUNC02G08690, OPUNC09G07760, OPUNC11G01530, OPUNC01G27390, OPUNC04G11870, OPUNC09G17340, OPUNC08G19260, OPUNC05G09490, OPUNC12G10580, OPUNC06G07820, OPUNC01G15740, OPUNC07G03740, OPUNC03G13220, OPUNC06G20410, OPUNC05G14670, OPUNC08G18140, OPUNC03G38860, OPUNC06G17940, EPlOPUG00000003109, OPUNC08G12580, OPUNC01G29430, OPUNC12G13430,
OPUNC01G14070, OPUNC07G00900, OPUNC11G08660, OPUNC03G33510, OPUNC07G22650, OPUNC12G17930, OPUNC03G32000, OPUNC12G08950, OPUNC03G22720, OPUNC08G06940, OPUNC12G06120, OPUNC02G09460, OPUNC12G08580, OPUNC01G23450, EPlOPUG00000004765, OPUNC07G13540, OPUNC01G38510, OPUNC11G05530, OPUNC10G00570, OPUNC10G01380, OPUNC06G21400, OPUNC01G43240, OPUNC11G03140, OPUNC04G11360, OPUNC09G17900,
OPUNC11G13140, OPUNC09G12560, OPUNC08G09930, OPUNC08G16160, OPUNC05G19520, OPUNC11G15560, OPUNC10G16420, OPUNC07G10570, OPUNC03G15260, OPUNC01G12570, OPUNC03G28090, OPUNC10G08750, OPUNC01G26020, OPUNC03G22330, OPUNC07G24880, OPUNC07G03200, OPUNC08G12460, OPUNC05G19500, OPUNC05G15250, OPUNC08G13100, OPUNC10G11740, OPUNC01G43410, OPUNC03G33440, OPUNC08G00400, OPUNC06G24070,
OPUNC02G22910, OPUNC05G23040, OPUNC07G03660, OPUNC07G01220, OPUNC04G21850, OPUNC06G09260, OPUNC05G24120, OPUNC08G12710, OPUNC02G35070, OPUNC08G16020, OPUNC03G19280, OPUNC01G31890, EPlOPUG00000004748, OPUNC08G17550, OPUNC03G15860, OPUNC02G30630, OPUNC10G08970, OPUNC03G17880, OPUNC01G05070, OPUNC01G40560, OPUNC04G05030, OPUNC11G03500, OPUNC11G10780, OPUNC11G01670, OPUNC07G12830,
OPUNC09G02580, OPUNC04G15900, OPUNC04G12190, OPUNC08G00550, OPUNC03G22450, OPUNC09G14080, OPUNC08G12610, OPUNC05G11670, OPUNC06G18910, OPUNC06G03150, OPUNC01G39750, EPlOPUG00000002302, OPUNC03G33590, OPUNC02G34350, OPUNC06G19220, OPUNC07G17950, OPUNC03G31730, OPUNC05G16610, OPUNC02G15680, EPlOPUG00000000741, EPlOPUG00000004695, OPUNC11G18460, OPUNC02G17430, OPUNC07G07240, OPUNC05G23050,
OPUNC04G27090, OPUNC06G07720, OPUNC03G15660, OPUNC03G28950, OPUNC08G10310, OPUNC10G01940, OPUNC08G06070, OPUNC12G04790, OPUNC02G16110, OPUNC03G13860, OPUNC03G25480, OPUNC04G11030, OPUNC03G33460, OPUNC07G17700, OPUNC06G08430, OPUNC01G05350, OPUNC05G12620, OPUNC04G22220, OPUNC02G00510, OPUNC11G03980, OPUNC01G25580, OPUNC01G17670, OPUNC02G34460, OPUNC03G02540, OPUNC02G01950,
OPUNC11G00090, OPUNC09G10400, OPUNC02G31940, OPUNC08G04650, OPUNC07G01270, EPlOPUG00000003730, EPlOPUG00000004026, OPUNC10G10940, OPUNC02G09740, OPUNC01G22310, OPUNC01G13190, OPUNC07G12450, OPUNC06G20750, OPUNC07G02570, OPUNC07G10000, OPUNC10G17660, OPUNC04G17770, OPUNC03G38800, OPUNC10G04010, OPUNC01G19870, OPUNC06G22990, OPUNC01G31850, OPUNC07G24970, OPUNC01G10740, OPUNC06G07790,
OPUNC08G08760, OPUNC01G08390, OPUNC02G05960, OPUNC12G03930, OPUNC05G03670, OPUNC06G07150, OPUNC01G05090, OPUNC05G08330, OPUNC03G16130, OPUNC01G02040, OPUNC01G02650, OPUNC05G17750, OPUNC07G18010, OPUNC03G16950, OPUNC03G36020, OPUNC03G21910, OPUNC03G27540, OPUNC01G07140, OPUNC10G11440, OPUNC03G05610, OPUNC02G20090, OPUNC07G10300, OPUNC06G05530, OPUNC05G09760, OPUNC05G11280,
OPUNC06G16090, EPlOPUG00000001991, OPUNC09G00790, OPUNC11G01270, OPUNC11G06940, EPlOPUG00000001336, OPUNC03G26800, OPUNC01G10840, OPUNC01G20110, OPUNC09G12600, OPUNC01G21800, EPlOPUG00000003834, OPUNC05G04070, OPUNC03G02270, OPUNC08G14310, OPUNC04G13040, OPUNC03G30940, OPUNC02G06890, OPUNC01G26510, OPUNC03G29460, OPUNC01G38020, OPUNC08G01700, OPUNC07G12820, OPUNC09G00140, OPUNC11G15150,
OPUNC08G08360, OPUNC01G15090, OPUNC08G14980, OPUNC02G29380, OPUNC08G16900, EPlOPUG00000002601, OPUNC03G38950, OPUNC11G08990, OPUNC10G16580, OPUNC05G23110, OPUNC03G26710, OPUNC07G04390, OPUNC01G10970, OPUNC10G09880, OPUNC01G04560, OPUNC04G21410, OPUNC09G05570, OPUNC01G30190, OPUNC09G04170, OPUNC05G15070, OPUNC02G27710, OPUNC06G17080, OPUNC05G05980, OPUNC01G25800, OPUNC01G10500

Regulon: OPUNC07G06390 targets
